# Ccnb2-ps2
Organism: Rattus norvegicus (translated from human by orthology)
Evidence: text mining, prediction, high-throughput screens or automatic expansion of pathway diagrams; not curated as such by hand
Identifier: A0A8I6A3R0

Text-mined or predicted regulation:
- A0A0G2K2R3 induces transcription of Ccnb2-ps2 [GEREDB; PMID 18456676]
- A0A8J8XG14 induces transcription of Ccnb2-ps2 [ExTRI; PMID 17868378]
- A6JNM5 induces transcription of Ccnb2-ps2 [ExTRI; PMID 17868378]
- Transcription factors without a cited paper, each regulates transcription of Ccnb2-ps2: A6IHU9, Ets1, Fos, Tfap2c [PAZAR, DoRothEA confidence D]